Carbohydrate-active enzymes of one genome, by CAZy family (locus or protein name [GenBank protein]).
Glycoside Hydrolases (GH) in 28 proteins; GlycosylTransferases (GT) in 54 proteins; Polysaccharide Lyases (PL) in 4 proteins; Carbohydrate Esterases (CE) in 3 proteins; Auxiliary Activitys (AA) in 1 proteins; Carbohydrate-Binding Modules (CBM) in 9 proteins

GH3
  VM99_21190 [AKK00465.1]
  VM99_17150 [AKJ99712.1]
GH13
  VM99_25170 [AKK01192.1]
  VM99_25165 [AKK01191.1]
  VM99_19035 [AKK00062.1]
GH15
  VM99_17515 [AKJ99779.1]
GH19
  VM99_13540 [AKJ99043.1]
GH23
  VM99_02960 [AKJ97056.1]
  VM99_15495 [AKJ99399.1]
  VM99_13965 [AKK01755.1]
  VM99_17215 [AKJ99724.1]
  VM99_16100 [AKJ99517.1]
GH23+CBM50+CBM50
  VM99_22875 [AKK00774.1]
GH33
  VM99_01300 [AKJ96750.1]
GH37
  VM99_01005 (TreA) [AKJ96699.1]
GH73
  VM99_16745 [AKJ99637.1]
GH77
  VM99_19040 [AKK00063.1]
GH102
  VM99_03555 [AKJ97167.1]
GH103
  VM99_08335 [AKJ98068.1]
  VM99_08300 [AKJ98061.1]
GH186
  VM99_06170 [AKK01703.1]
  VM99_12330 (MdoD) [AKJ98814.1]
GHnc
  VM99_09555 [AKJ98293.1]
  VM99_08330 [AKJ98067.1]
GT2
  VM99_05780 [AKJ97589.1]
  VM99_09220 [AKJ98231.1]
  VM99_04295 [AKJ97308.1]
  VM99_19245 [AKK00101.1]
  VM99_09180 [AKJ98223.1]
  VM99_06165 [AKJ97663.1]
  VM99_14960 [AKJ99308.1]
  VM99_14135 [AKJ99154.1]
  VM99_07335 [AKJ97883.1]
  VM99_26150 [AKK01370.1]
  VM99_14955 [AKJ99307.1]
GT2+GT2
  VM99_16725 [AKJ99634.1]
GT2+GT2+GTnc
  VM99_16730 [AKK01779.1]
GT2+GT4
  VM99_16795 [AKJ99646.1]
GT4
  VM99_00010 [AKJ96515.1]
  VM99_08055 [AKJ98014.1]
  VM99_08065 [AKJ98016.1]
  VM99_08050 (fragment) [AKJ98013.1]
  VM99_08080 [AKJ98019.1]
  VM99_05605 [AKJ97555.1]
  VM99_05575 [AKJ97549.1]
  VM99_27750 [AKK01636.1]
  VM99_27740 [AKK01634.1]
  VM99_14945 [AKJ99305.1]
  VM99_11785 [AKJ98708.1]
  VM99_27745 [AKK01635.1]
  VM99_19790 [AKK00207.1]
  VM99_00005 [AKK01642.1]
  VM99_05555 [AKJ97545.1]
GT4+GT2
  VM99_09210 [AKJ98229.1]
GT5
  VM99_19050 [AKK00065.1]
GT9
  VM99_05610 [AKJ97556.1]
  VM99_05615 [AKJ97557.1]
GT19
  VM99_11950 [AKJ98739.1]
GT28
  VM99_19370 (MurG) [AKK00125.1]
GT30
  VM99_05495 [AKJ97533.1]
GT35
  VM99_06280 [AKJ97684.1]
GT44
  VM99_04930 [AKJ97424.1]
GT51
  VM99_06020 [AKJ97635.1]
  VM99_03265 (MtgA) [AKJ97113.1]
  VM99_07435 [AKJ97896.1]
GT104
  VM99_16010 [AKJ99500.1]
GT119
  VM99_19375 [AKK00126.1]
  VM99_08340 [AKK01715.1]
GT121
  VM99_05545 [AKJ97543.1]
  VM99_14950 [AKJ99306.1]
GT130
  VM99_16220 [AKJ99540.1]
GTnc
  VM99_09250 [AKJ98235.1]
  VM99_22330 [AKK00671.1]
GTnc+GT2
  VM99_09190 [AKJ98225.1]
PL5
  VM99_14165 (AlgL) [AKJ99157.1]
PL7
  VM99_14305 [AKJ99183.1]
  VM99_03635 [AKJ97182.1]
  VM99_03630 [AKJ97181.1]
CE4
  VM99_10240 [AKJ98421.1]
CE4+GH153
  VM99_07340 (PgaB) [AKJ97884.1]
CE11
  VM99_19340 [AKK00119.1]
AA10+CBM73
  VM99_05960 [AKJ97623.1]
CBM48+GH13
  VM99_25160 [AKK01190.1]
  VM99_19045 [AKK00064.1]
  VM99_19025 [AKK00060.1]
CBM50
  VM99_05345 [AKJ97503.1]
  VM99_06645 [AKJ97752.1]
  VM99_27390 [AKK01571.1]
  VM99_13665 [AKJ99064.1]

Together, these records describe Pseudomonas chlororaphis UFB2.